Pathway: Ubiquinone and other terpenoid-quinone biosynthesis - Chlamydia trachomatis A2497
KEGG pathway cty00130
Organism: Chlamydia trachomatis A2497 (Prokaryotes > Bacteria > Chlamydiota > Chlamydia)
The steps and any description are KEGG's general ones. This genome's genes are matched to them by orthology.
Class: Metabolism > Metabolism of cofactors and vitamins

## Reactions
4-Hydroxybenzoate + all-trans-Polyprenyl diphosphate => 4-Hydroxy-3-polyprenylbenzoate. all-trans-Polyprenyl diphosphate + 4-Hydroxybenzoate <=> 4-Hydroxy-3-polyprenylbenzoate + Diphosphate (R05000, EC 2.5.1.39). Catalysed by 4-hydroxybenzoate polyprenyltransferase: ubiA (CTR_2131).
2-Methoxy-6-all-trans-polyprenyl-1,4-benzoquinol => 5-Methoxy-2-methyl-3-(all-trans-polyprenyl)benzene-1,4-diol. S-Adenosyl-L-methionine + 2-Methoxy-6-all-trans-polyprenyl-1,4-benzoquinol <=> S-Adenosyl-L-homocysteine + 5-Methoxy-2-methyl-3-(all-trans-polyprenyl)benzene-1,4-diol (R09737, EC 2.1.1.201). Catalysed by demethylmenaquinone methyltransferase / 2-methoxy-6-polyprenyl-1,4-benzoquinol methylase: ubiE (CTR_4291).
Demethylmenaquinol => Menaquinol. Demethylmenaquinol + S-Adenosyl-L-methionine <=> Menaquinol + S-Adenosyl-L-homocysteine (R09736, EC 2.1.1.163). Catalysed by demethylmenaquinone methyltransferase / 2-methoxy-6-polyprenyl-1,4-benzoquinol methylase: ubiE.
4-Hydroxy-3-polyprenylbenzoate => 2-Polyprenylphenol. 2-Polyprenylphenol + CO2 <=> 4-Hydroxy-3-polyprenylbenzoate (R04985, EC 4.1.1.98). Catalysed by flavin prenyltransferase: CTR_2141.
3-[(1-Carboxyvinyl)oxy]benzoate => 6-Amino-6-deoxyfutalosine. S-Adenosyl-L-methionine + 3-[(1-Carboxyvinyl)oxy]benzoate + H2O <=> 6-Amino-6-deoxyfutalosine + L-Methionine + HCO3- (R10667, EC 2.5.1.120). Catalysed by aminodeoxyfutalosine synthase: CTR_4271.
Dehypoxanthine futalosine => Cyclic dehypoxanthine futalosine. Dehypoxanthine futalosine + S-Adenosyl-L-methionine <=> Cyclic dehypoxanthine futalosine + 5'-Deoxyadenosine + L-Methionine (R08588, EC 1.21.98.1). Catalysed by cyclic dehypoxanthinyl futalosine synthase: CTR_7711.
2-Polyprenyl-6-methoxy-1,4-benzoquinone + S-Adenosyl-L-methionine <=> 2-Polyprenyl-3-methyl-6-methoxy-1,4-benzoquinone + S-Adenosyl-L-homocysteine (R08774). Catalysed by demethylmenaquinone methyltransferase / 2-methoxy-6-polyprenyl-1,4-benzoquinol methylase: ubiE.
